A KEGG organism pathway
Organism: Staphylococcus gallinarum (Prokaryotes > Bacteria > Bacilli > Staphylococcus)
Genes are placed on KEGG's reference pathway by orthology. The organism may not use every step.

Reaction sequence 1
1. D-Ribulose 5-phosphate + Formaldehyde <=> D-arabino-Hex-3-ulose 6-phosphate (R05338, EC 4.1.2.43). Catalysed by 3-hexulose-6-phosphate synthase: hxlA (K3U27_00565), K3U27_10390.
2. D-arabino-Hex-3-ulose 6-phosphate <=> D-Fructose 6-phosphate (R05339, EC 5.3.1.27). Catalysed by 6-phospho-3-hexuloisomerase: hxlB (K3U27_00570), hxlB (K3U27_10385).
3. D-Fructose 6-phosphate => D-Fructose 1,6-bisphosphate. ATP + D-Fructose 6-phosphate <=> ADP + D-Fructose 1,6-bisphosphate (R00756, EC 2.7.1.11). Catalysed by 6-phosphofructokinase 1: pfkA (K3U27_06020).
4. D-Fructose 1,6-bisphosphate <=> D-Glyceraldehyde 3-phosphate. D-Fructose 1,6-bisphosphate <=> Glycerone phosphate + D-Glyceraldehyde 3-phosphate (R01068, EC 4.1.2.13). Catalysed by fructose-bisphosphate aldolase, class I: K3U27_07440; fructose-bisphosphate aldolase, class II: K3U27_13115.

Further reactions
  Glycine => L-Serine. 5,10-Methylenetetrahydrofolate + Glycine + H2O <=> Tetrahydrofolate + L-Serine (R00945, EC 2.1.2.1). Catalysed by glycine hydroxymethyltransferase: K3U27_13055.
  2-Phospho-D-glycerate <=> Phosphoenolpyruvate. 2-Phospho-D-glycerate <=> Phosphoenolpyruvate + H2O (R00658, EC 4.2.1.11). Catalysed by enolase 1/2/3: eno (K3U27_01945).
  Oxaloacetate => (S)-Malate. (S)-Malate + NAD+ <=> Oxaloacetate + NADH + H+ (R00342, EC 1.1.1.37). Catalysed by malate dehydrogenase: mdh (K3U27_01155).
  Acetate <=> Acetyl phosphate. ATP + Acetate <=> ADP + Acetyl phosphate (R00315, EC 2.7.2.1). Catalysed by acetate kinase: K3U27_06090.
  Acetyl phosphate <=> Acetyl-CoA. Acetyl-CoA + Orthophosphate <=> CoA + Acetyl phosphate (R00230, EC 2.3.1.8). Catalysed by phosphate acetyltransferase: pta (K3U27_00655).
  Acetate <=> Acetyl-CoA. ATP + Acetate + CoA <=> AMP + Diphosphate + Acetyl-CoA (R00235, EC 6.2.1.1). Catalysed by acetyl-CoA synthetase: acsA (K3U27_06195), K3U27_11730.
  (2R)-3-Sulfolactate => 3-Sulfopyruvate. (2R)-3-Sulfolactate + NAD+ <=> 3-Sulfopyruvate + NADH + H+ (R07136, EC 1.1.1.37). Catalysed by malate dehydrogenase: mdh.
  D-Fructose 1,6-bisphosphate => D-Fructose 6-phosphate. D-Fructose 1,6-bisphosphate + H2O <=> D-Fructose 6-phosphate + Orthophosphate (R00762, EC 3.1.3.11). Catalysed by fructose-1,6-bisphosphatase III: K3U27_08350.
  3-Phospho-D-glycerate => 3-Phosphonooxypyruvate. 3-Phospho-D-glycerate + NAD+ <=> 3-Phosphonooxypyruvate + NADH + H+ (R01513, EC 1.1.1.95). Catalysed by D-3-phosphoglycerate dehydrogenase / 2-oxoglutarate reductase: serA (K3U27_06155).
  L-Serine => 5,10-Methylenetetrahydromethanopterin. L-Serine + 5,6,7,8-Tetrahydromethanopterin <=> 5,10-Methylenetetrahydromethanopterin + Glycine + H2O (R09099, EC 2.1.2.1). Catalysed by glycine hydroxymethyltransferase: K3U27_13055.
  2-Phospho-D-glycerate <=> 3-Phospho-D-glycerate (R01518, EC 5.4.2.11, 5.4.2.12). Catalysed by 2,3-bisphosphoglycerate-dependent phosphoglycerate mutase: K3U27_08690, K3U27_11925; 2,3-bisphosphoglycerate-independent phosphoglycerate mutase: gpmI (K3U27_01940).
  Formate => CO2. Formate + NAD+ <=> H+ + CO2 + NADH (R00519, EC 1.17.1.9). Catalysed by formate dehydrogenase major subunit: fdhF (K3U27_09295).

Compounds on the reference map, across all species
CO2; Pyruvate; Acetyl-CoA; Acetate; Oxaloacetate; Glycine; Glyoxylate; Formate; L-Serine; Formaldehyde; Phosphoenolpyruvate; L-Tyrosine; D-Fructose 6-phosphate; Tetrahydrofolate; Glycerone phosphate; D-Glyceraldehyde 3-phosphate; Methanol; 5,10-Methylenetetrahydrofolate; (S)-Malate; Hydroxypyruvate; Glycerone; 3-Phospho-D-glycerate; D-Ribulose 5-phosphate; Methylamine; Acetyl phosphate; D-Xylulose 5-phosphate; CO; D-Glycerate; 2-Oxoadipate; D-Fructose 1,6-bisphosphate; Tyramine; Dimethylamine; Trimethylamine; Sulfoacetaldehyde; 2-Phospho-D-glycerate; Methanofuran; Coenzyme F420; Formylmethanofuran; O-Phospho-L-serine; S-Formylglutathione; N-Methyl-L-glutamate; Reduced coenzyme F420; Trimethylamine N-oxide; 5,6,7,8-Tetrahydromethanopterin; 5-Formyl-5,6,7,8-tetrahydromethanopterin; Methane; 3-Phosphonooxypyruvate; Coenzyme M; 2-(Methylthio)ethanesulfonate; 5,10-Methenyltetrahydromethanopterin; L-Malyl-CoA; 5,10-Methylenetetrahydromethanopterin; 5-Methyl-5,6,7,8-tetrahydromethanopterin; Coenzyme B; 5-Amino-6-(1-D-ribitylamino)uracil; Coenzyme M 7-mercaptoheptanoylthreonine-phosphate heterodisulfide; 3-Sulfopyruvate; D-arabino-Hex-3-ulose 6-phosphate; (2R)-O-Phospho-3-sulfolactate; (2R)-3-Sulfolactate; S-(Hydroxymethyl)glutathione; (R)-(Homo)2-citrate; 2-Oxopimelate; 2-Oxosuberate; 7-Oxoheptanoic acid; 7-Mercaptoheptanoic acid; 7-Mercaptoheptanoylthreonine; (-)-threo-Iso(homo)2-citrate; (R)-(Homo)3-citrate; (-)-threo-Iso(homo)3-citrate; 5-Methyl-H4SPT; Tetrahydrosarcinapterin; Coenzyme F420-3; Coenzyme F420-1; Coenzyme F420-0; 7,8-Didemethyl-8-hydroxy-5-deazariboflavin; (2S)-Lactyl-2-diphospho-5'-guanosine; (2S)-2-Phospholactate; cis-(Homo)2-aconitate; cis-(Homo)3-aconitate; gamma-Glutamyltyramine; (5-Formylfuran-3-yl)methyl phosphate; [5-(Aminomethyl)furan-3-yl]methyl phosphate; [5-(Aminomethyl)furan-3-yl]methyl diphosphate; (4-{4-[2-(gamma-L-Glutamylamino)ethyl]phenoxymethyl}furan-2-yl)methanamine; 5-Amino-5-(4-hydroxybenzyl)-6-(D-ribitylimino)-5,6-dihydrouracil; Dehydro coenzyme F420-0; Enolpyruvoyl-2-diphospho-5'-guanosine

The pathway described above: Methane metabolism - Staphylococcus gallinarum
KEGG pathway sgai00680
Class: Metabolism > Energy metabolism

Methane is metabolized principally by methanotrophs and methanogens in the global carbon cycle. Methanotrophs consume methane as the only source of carbon, while methanogens produce methane as a metabolic byproduct. Methylotrophs, which are microorganisms that can obtain energy for growth by oxidizing one-carbon compounds, such as methanol and methane, are situated between methanotrophs and methanogens. Methanogens can obtain energy for growth by converting a limited number of substrates to methane under anaerobic conditions. Three types of methanogenic pathways are known: CO2 to methane, methanol to methane, and acetate to methane. Methanogens use 2-mercaptoethanesulfonate (CoM; coenzyme M) as the terminal methyl carrier in methanogenesis and have four enzymes for CoM biosynthesis. Coenzyme B-Coenzyme M heterodisulfide reductase (Hdr), requiring for the final reaction steps of methanogenic pathway, is divided into two types: cytoplasmic HdrABC in most methanogens and membrane-bound HdrED in Methanosarcina species. In methanotrophs and methyltrophs methane is oxidized to form formaldehyde, which is at the diverging point for further oxidation to CO2 for energy source and assimilation for biosynthesis. There are three pathways that convert formaldehyde to C2 or C3 compounds: serine pathway, ribulose monophosphate pathway, and xylulose monophosphate pathway. The first two pathways are found in prokaryotes and the third is found in yeast. As a special case of methylotrophs, various amines can be used as carbon sources in trimethylamine metabolism.

Modules complete in this genome
  Formaldehyde assimilation, ribulose monophosphate pathway (M00345)

Related pathways
  Glycolysis / Gluconeogenesis; Pentose phosphate pathway; Glycine, serine and threonine metabolism; Lysine biosynthesis; Glyoxylate and dicarboxylate metabolism; Other carbon fixation pathways; Riboflavin metabolism; Folate biosynthesis; Nitrogen metabolism; Sulfur metabolism
